A KEGG organism pathway
Organism: Glaciecola sp. 4H-3-7+YE-5 (Prokaryotes > Bacteria > other Gammaproteobacteria > Glaciecola)
The steps and any description are KEGG's general ones. This genome's genes are matched to them by orthology.

[Reactions]
* Homogentisate => 4-Maleylacetoacetate. Homogentisate + Oxygen <=> 4-Maleylacetoacetate (R02519, EC 1.13.11.5). Catalysed by homogentisate 1,2-dioxygenase: Glaag_2943, Glaag_3477.
* 4-Maleylacetoacetate <=> 4-Fumarylacetoacetate (R03181, EC 5.2.1.2). Catalysed by maleylacetoacetate isomerase: Glaag_2945, Glaag_3475.
* 4-Fumarylacetoacetate => Fumarate + Acetoacetate. Acetoacetate + Fumarate <=> 4-Fumarylacetoacetate + H2O (R01364, EC 3.7.1.2). Catalysed by fumarylacetoacetase: Glaag_2944, Glaag_3476.
* Acrylamide => Acrylic acid. Acrylic acid + Ammonia <=> Acrylamide + H2O (R05551, EC 3.5.1.4). Catalysed by amidase: Glaag_0927, Glaag_2212.
* 2-Phenylacetamide => Phenylacetic acid. 2-Phenylacetamide + H2O <=> Phenylacetic acid + Ammonia (R02540, EC 3.5.1.4). Catalysed by amidase: Glaag_0927, Glaag_2212.

[Compounds on the reference map, across all species]
Fumarate; Acetoacetate; (S)-Lactate; Acrylic acid; Homogentisate; 2-Hydroxy-2,4-pentadienoate; Phenylacetaldehyde; Lactoyl-CoA; Propenoyl-CoA; 4-Maleylacetoacetate; 4-Fumarylacetoacetate; Acrylamide; Acrylonitrile; 2-Phenylacetamide; 3-Hydroxyphenylacetate; 2-Hydroxyphenylacetate; Styrene; Styrene-cis-2,3-dihydrodiol; 3-Vinylcatechol; Phenylacetic acid; 2-Hydroxy-6-oxoocta-2,4,7-trienoate; Phenylacetonitrile; (Z)-Phenylacetaldehyde oxime; (S)-2-Phenyloxirane

The pathway described above: Styrene degradation - Glaciecola sp. 4H-3-7+YE-5
KEGG pathway gag00643
Class: Metabolism > Xenobiotics biodegradation and metabolism

[Related pathways]
* Citrate cycle (TCA cycle); Phenylalanine metabolism; Benzoate degradation; Pyruvate metabolism; Propanoate metabolism
